# Redox homeostasis > thiol-based redox regulation > thioredoxin activities > F-type thioredoxin

Organism: Zea mays
Source: MapMan bin assignment (PLAZA 5.0)

Genes assigned to this bin (2):
- LOC100273021 (uncharacterized LOC100273021)
- LOC100283787 (uncharacterized LOC100283787)

Identifier: 10.4.3.1
Parent bin: Redox homeostasis > thiol-based redox regulation > thioredoxin activities
